Gluconeogenesis in Kyrpidia tusciae DSM 2912

Genome GCF_000092905.1 (Bacilli); 3 of 6 orthologous groups present.

- PpsA, Phosphoenolpyruvate synthase/pyruvate phosphate dikinase (COG0574; EC 2.7.9.1;EC 2.7.9.2): BTUS_RS03945 (WP_013074832.1, 880 aa)
  pyruvate + phosphate + ATP = phosphoenolpyruvate + AMP + diphosphate + H(+); pyruvate + ATP + H2O = phosphoenolpyruvate + AMP + phosphate + 2 H(+)
- PckA, Phosphoenolpyruvate carboxykinase, ATP-dependent (COG1866; EC 4.1.1.49): BTUS_RS12280 (WP_013076393.1, 527 aa)
  oxaloacetate + ATP = phosphoenolpyruvate + ADP + CO2
- SuhB, Archaeal fructose-1,6-bisphosphatase (COG0483; EC 3.1.3.11): BTUS_RS05715 (WP_013075166.1, 275 aa)
  beta-D-fructose 1,6-bisphosphate + H2O = beta-D-fructose 6-phosphate + phosphate
Not found in this genome: PckG (COG1274), Fbp (COG0158), FbpC (COG3855)
